# Phenylalanine, tyrosine and tryptophan biosynthesis - Leptosomus discolor (cuckoo roller)
KEGG pathway ldi00400
Organism: Leptosomus discolor (cuckoo roller) (Eukaryotes > Animals > Birds > other Telluraves)
Derived from the reference map by orthology, which does not show that the pathway is active here.
Class: Metabolism > Amino acid metabolism

## Reactions
  Phenylpyruvate <=> L-Phenylalanine. L-Phenylalanine + 2-Oxoglutarate <=> Phenylpyruvate + L-Glutamate (R00694, EC 2.6.1.1, 2.6.1.5). Catalysed by tyrosine aminotransferase: TAT (104350135); aspartate aminotransferase, cytoplasmic: GOT1 (104352044); aspartate aminotransferase, mitochondrial: GOT2 (104353536).
  3-(4-Hydroxyphenyl)pyruvate <=> L-Tyrosine. L-Tyrosine + 2-Oxoglutarate <=> 3-(4-Hydroxyphenyl)pyruvate + L-Glutamate (R00734, EC 2.6.1.1, 2.6.1.5). Catalysed by tyrosine aminotransferase: TAT; aspartate aminotransferase, cytoplasmic: GOT1; aspartate aminotransferase, mitochondrial: GOT2.
  L-Phenylalanine => Phenylpyruvate. L-Phenylalanine + H2O + Oxygen <=> Phenylpyruvate + Ammonia + Hydrogen peroxide (R00689, EC 1.4.3.2). Catalysed by L-amino-acid oxidase: IL4I1 (104351316).
  L-Phenylalanine => L-Tyrosine. Tetrahydrobiopterin + L-Phenylalanine + Oxygen <=> Dihydrobiopterin + L-Tyrosine + H2O (R01795, EC 1.14.16.1). Catalysed by phenylalanine-4-hydroxylase: PAH (104353029).
  L-Tyrosine => 3-(4-Hydroxyphenyl)pyruvate. L-Tyrosine + H2O + Oxygen <=> 3-(4-Hydroxyphenyl)pyruvate + Ammonia + Hydrogen peroxide (R00729, EC 1.4.3.2). Catalysed by L-amino-acid oxidase: IL4I1.
